Reproductive meristem phase change

Organism: Citrullus lanatus
Source: Plant Reactome R-CLA-9608575; GO: vegetative to reproductive phase transition of meristem (GO:0010228)

Inferred computationally, by protein orthology, from the curated rice pathway; names of forms and residue numbers follow that pathway's proteins.

Parent pathway: Reproductive structure development

Steps (the source gives no order; links and order are inferred where one step's product is used by another):

Step 1: Localization of GRF6
Homologues of GRF6 [cytosol] → Homologues of GRF6 [nucleoplasm]
Where:
  Homologues of GRF6 = any of Cla022646, Cla014050
Followed by: step 2

Step 2: GRF6:GIF1 complex formation
Cla013633 + Homologues of GRF6 → GRF6:GIF1 complex
Compartment: nucleoplasm
Where:
  GRF6:GIF1 complex = complex of Cla013633, Homologues of GRF6

Step 3: Localization of SPL17
Homologues of SPL17 [cytosol] → Homologues of SPL17 [nucleoplasm]
Where:
  Homologues of SPL17 = any of Cla017529, Cla018546, Cla019041

Step 4: Localization of SPL14
Homologues of IPA1 (SPL14) [cytosol] → Homologues of IPA1 (SPL14) [nucleoplasm]
Where:
  Homologues of IPA1 (SPL14) = any of Cla017529, Cla018546, Cla019041

Step 5: Conversion of inactive cytokinin to active cytokinin
H2O + 9-ribosyl-trans-zeatin 5'-phosphate [cytosol] → trans-zeatin [cytosol] + D-ribose 5-phosphate [cytosol]
Catalyst: Homologues of LOG [cytosol], hydrolase activity, hydrolyzing N-glycosyl compounds (EC 3.2.2)
Where:
  D-ribose 5-phosphate = D-ribofuranose 5-phosphate(2-)
  Homologues of LOG = any of Cla022434, Cla017816, Cla008733

Step 6: Localization of AFB2
Homologues of AFB2 [cytosol] → Homologues of TIR1 [nucleoplasm]
Where:
  Homologues of AFB2 = any of Cla001347, Cla014701, Cla023043, Cla003222, Cla023042
  Homologues of TIR1 = any of Cla001347, Cla014701, Cla023043, Cla003222, Cla023042

Step 7: Localization of TIR1
Homologues of AFB2 [cytosol] → Homologues of TIR1 [nucleoplasm]

Genes (14): Cla001347, Cla003222, Cla008733, Cla013633, Cla014050, Cla014701, Cla017529, Cla017816, Cla018546, Cla019041, Cla022434, Cla022646, Cla023042, Cla023043